7,8-dihydroneopterin triphosphate biosynthesis in Pseudomonas trivialis

Class: Cofactor biosynthesis. Proteins placed by automatic annotation (unreviewed entries).

Sub-pathway: 7,8-dihydroneopterin triphosphate from GTP
Step 1 of 1: GTP cyclohydrolase I (EC 3.5.4.16). Genes: folE (AA957_19210, A0A0H5AB11), folE2 (AA957_14675, A0A0H5ABA1), folE (AA957_23085, A0A0H5AFL5)
  GTP + H2O = 7,8-dihydroneopterin 3'-triphosphate + formate + H(+) [RHEA:17473]
